UMP biosynthesis via salvage pathway in Pelagibacterium lacus

Class: Pyrimidine metabolism. Proteins placed by automatic annotation (unreviewed entries).

Sub-pathway: UMP from uracil
Step 1 of 1: uracil phosphoribosyltransferase (EC 2.4.2.9). Genes: upp (DVH29_03495, A0A369W628)
  UMP + diphosphate = 5-phospho-alpha-D-ribose 1-diphosphate + uracil [RHEA:13017]
